DUMP biosynthesis in Brachyspira intermedia PWS/A

Class: Pyrimidine metabolism. Proteins placed by automatic annotation (unreviewed entries).

Sub-pathway: dUMP from dCTP (dUTP route)
Step 2 of 2: dUTP diphosphatase (EC 3.6.1.23). Genes: dut (Bint_1436, G0EPZ5)
  dUTP + H2O = dUMP + diphosphate + H(+) [RHEA:10248]
